Dimethylallyl diphosphate biosynthesis in Burkholderia dolosa

Class: Isoprenoid biosynthesis. Proteins placed by automatic annotation (unreviewed entries).

Sub-pathway: dimethylallyl diphosphate from (2E)-4-hydroxy-3-methylbutenyl diphosphate
Step 1 of 1: 4-hydroxy-3-methylbut-2-enyl diphosphate reductase (EC 1.17.7.4). Genes: ispH (I6K02_02995, A0A892I471)
  isopentenyl diphosphate + 2 oxidized [2Fe-2S]-[ferredoxin] + H2O = (2E)-4-hydroxy-3-methylbut-2-enyl diphosphate + 2 reduced [2Fe-2S]-[ferredoxin] + 2 H(+) [RHEA:24488]
  dimethylallyl diphosphate + 2 oxidized [2Fe-2S]-[ferredoxin] + H2O = (2E)-4-hydroxy-3-methylbut-2-enyl diphosphate + 2 reduced [2Fe-2S]-[ferredoxin] + 2 H(+) [RHEA:24825]
Step 1 of 1: 4-hydroxy-3-methylbut-2-enyl diphosphate reductase (EC 1.17.7.4). Genes: ispH (I6K02_22180, A0A892IEP3)
  dimethylallyl diphosphate + 2 oxidized [2Fe-2S]-[ferredoxin] + H2O = (2E)-4-hydroxy-3-methylbut-2-enyl diphosphate + 2 reduced [2Fe-2S]-[ferredoxin] + 2 H(+) [RHEA:24825]
  isopentenyl diphosphate + 2 oxidized [2Fe-2S]-[ferredoxin] + H2O = (2E)-4-hydroxy-3-methylbut-2-enyl diphosphate + 2 reduced [2Fe-2S]-[ferredoxin] + 2 H(+) [RHEA:24488]
